A KEGG organism pathway
Organism: Actinomyces naeslundii (Prokaryotes > Bacteria > Actinomycetota > Actinomyces)
Derived from the reference map by orthology, which does not show that the pathway is active here.

[Reaction sequence 1 (genes listed for only part of it)]
1. Chorismate <=> Isochorismate (R01717, EC 5.4.4.2). Catalysed by menaquinone-specific isochorismate synthase: ATCC27039_17070.
2. Isochorismate => 2-Succinyl-5-enolpyruvyl-6-hydroxy-3-cyclohexene-1-carboxylate. Reaction R08165. No gene is listed for this step.
3. 2-Succinyl-5-enolpyruvyl-6-hydroxy-3-cyclohexene-1-carboxylate => (1R,6R)-6-Hydroxy-2-succinylcyclohexa-2,4-diene-1-carboxylate. Reaction R08166. No gene is listed for this step.
4. (1R,6R)-6-Hydroxy-2-succinylcyclohexa-2,4-diene-1-carboxylate => 2-Succinylbenzoate. 2-Succinylbenzoate + H2O <=> (1R,6R)-6-Hydroxy-2-succinylcyclohexa-2,4-diene-1-carboxylate (R04031, EC 4.2.1.113). Catalysed by o-succinylbenzoate synthase: menC (ATCC27039_17100).
5. 2-Succinylbenzoate => 2-Succinylbenzoyl-CoA. Reaction R04030. No gene is listed for this step.
6. 2-Succinylbenzoyl-CoA <=> 1,4-Dihydroxy-2-naphthoyl-CoA. 2-Succinylbenzoyl-CoA <=> 1,4-Dihydroxy-2-naphthoyl-CoA + H2O (R07263, EC 4.1.3.36). Catalysed by naphthoate synthase: menB (ATCC27039_17210).
7. 1,4-Dihydroxy-2-naphthoyl-CoA => 1,4-Dihydroxy-2-naphthoate. Reaction R07262. No gene is listed for this step.
8. 1,4-Dihydroxy-2-naphthoate + all-trans-Polyprenyl diphosphate => Demethylmenaquinol. all-trans-Polyprenyl diphosphate + 1,4-Dihydroxy-2-naphthoate <=> Demethylmenaquinol + Diphosphate + CO2 (R10757, EC 2.5.1.74). Catalysed by 1,4-dihydroxy-2-naphthoate polyprenyltransferase: menA (ATCC27039_17270).
9. Demethylmenaquinol => Menaquinol. Demethylmenaquinol + S-Adenosyl-L-methionine <=> Menaquinol + S-Adenosyl-L-homocysteine (R09736, EC 2.1.1.163). Catalysed by demethylmenaquinone methyltransferase / 2-methoxy-6-polyprenyl-1,4-benzoquinol methylase: menG (ATCC27039_17060).

[Further reactions]
  2-Methoxy-6-all-trans-polyprenyl-1,4-benzoquinol => 5-Methoxy-2-methyl-3-(all-trans-polyprenyl)benzene-1,4-diol. S-Adenosyl-L-methionine + 2-Methoxy-6-all-trans-polyprenyl-1,4-benzoquinol <=> S-Adenosyl-L-homocysteine + 5-Methoxy-2-methyl-3-(all-trans-polyprenyl)benzene-1,4-diol (R09737, EC 2.1.1.201). Catalysed by demethylmenaquinone methyltransferase / 2-methoxy-6-polyprenyl-1,4-benzoquinol methylase: menG.
  Phylloquinone => Phylloquinol. Phylloquinone + NADH + H+ <=> Phylloquinol + NAD+ (R03816, EC 1.6.5.2). Catalysed by NAD(P)H dehydrogenase (quinone): ATCC27039_09960, ATCC27039_24510.
  Menaquinone => Menaquinol. Menaquinone + H+ + NADH <=> Menaquinol + NAD+ (R02964, EC 1.6.5.2). Catalysed by NAD(P)H dehydrogenase (quinone): ATCC27039_09960, ATCC27039_24510.
  2-Polyprenyl-6-methoxy-1,4-benzoquinone + S-Adenosyl-L-methionine <=> 2-Polyprenyl-3-methyl-6-methoxy-1,4-benzoquinone + S-Adenosyl-L-homocysteine (R08774). Catalysed by demethylmenaquinone methyltransferase / 2-methoxy-6-polyprenyl-1,4-benzoquinol methylase: menG.

The pathway described above: Ubiquinone and other terpenoid-quinone biosynthesis - Actinomyces naeslundii
KEGG pathway ane00130
Class: Metabolism > Metabolism of cofactors and vitamins
